IgSF CAM signaling - Brevipalpus obovatus
KEGG pathway bobo04517
Organism: Brevipalpus obovatus (Eukaryotes > Animals > other Arthropods > Chelicerates)
Derived from the reference map by orthology, which does not show that the pathway is active here.
Only part of this genome's gene assignments is listed here.

## Interactions and regulation (reference wiring, genes placed by orthology)
  Nrg binds Nrg.
  Arf6 activates 141854035 [RAC1].
  Rho1/141854035 [RAC1] activates Actn.

## Genes
  drk (141858659): growth factor receptor-bound protein 2 [K04364]
  rl (141858505): mitogen-activated protein kinase 1/3 [K04371; EC 2.7.11.24]
  141854035: Ras-related C3 botulinum toxin substrate 1 [K04392]
  Cdc42 (141853588): cell division control protein 42 [K04393]
  bsk (141856811): mitogen-activated protein kinase 8/9/10 (c-Jun N-terminal kinase) [K04440; EC 2.7.11.24]
  141849387: p38 MAP kinase [K04441; EC 2.7.11.24]
  Rho1 (141850168): Ras homolog gene family, member A [K04513]
  Actn (141854861): actinin alpha 1/4 [K05699]
  Arpc1 (141857991): actin related protein 2/3 complex, subunit 1A/1B [K05757]
  Nrg (141854953): neuronal cell adhesion molecule [K06756]
  141856703: tubulin alpha [K07374]
  141852904: tubulin beta-4B chain [K07375]
  Arf6 (141857661): ADP-ribosylation factor 6 [K07941]
  141858278: dynein light chain LC8-type [K10418]
  Mlc-c (141857439): myosin light chain 6 [K12751]
